1-deoxy-D-xylulose 5-phosphate biosynthesis in Adhaeribacter arboris

Class: Metabolic intermediate biosynthesis. Proteins placed by automatic annotation (unreviewed entries).

Sub-pathway: 1-deoxy-D-xylulose 5-phosphate from D-glyceraldehyde 3-phosphate and pyruvate
Step 1 of 1: 1-deoxy-D-xylulose-5-phosphate synthase (EC 2.2.1.7). Genes: dxs (AHMF7605_23920, A0A2T2YLI1)
  D-glyceraldehyde 3-phosphate + pyruvate + H(+) = 1-deoxy-D-xylulose 5-phosphate + CO2 [RHEA:12605]
